L-histidine degradation into L-glutamate in Prevotella corporis

Class: Amino-acid degradation. Proteins placed by automatic annotation (unreviewed entries).

Sub-pathway: N-formimidoyl-L-glutamate from L-histidine
Step 1 of 3: histidine ammonia-lyase (EC 4.3.1.3). Genes: HMPREF3226_00555 (A0A133QJG1)
  L-histidine = trans-urocanate + NH4(+) [RHEA:21232]
Step 2 of 3: urocanate hydratase (EC 4.2.1.49). Genes: HMPREF3226_00554 (A0A133QJF9)
  4-imidazolone-5-propanoate = trans-urocanate + H2O [RHEA:13101]
Step 3 of 3: imidazolonepropionase (EC 3.5.2.7). Genes: HMPREF3226_00556 (A0A133QJG0)
  4-imidazolone-5-propanoate + H2O = N-formimidoyl-L-glutamate [RHEA:23660]

Not placed at a step:
Other members. Genes: HMPREF3226_00553 (A0A133QJG7)
